One subsystem of AGORA2 Bacteroides dorei CL02T00C15, a genome-scale metabolic model of Bacteroides dorei CL02T00C15, version 2.01: 26 reactions and 19 genes.

- ATP + Cobinamide + H+ <=> Adenosyl cobinamide + triphosphate(5-) in the cytosol. Cobinamide adenyltransferase (EC 2.5.1.17), no gene assigned.
- Adenosyl cobinamide + ATP => Adenosyl cobinamide phosphate + ADP + H+ in the cytosol. Adenosyl cobinamide kinase (EC 2.7.1.156), encoded by HMPREF1063_RS07800 or HMPREF1063_RS21515.
- Adenosyl cobinamide phosphate + GTP + H+ => Adenosine-GDP-cobinamide + Diphosphate in the cytosol. Adenosyl cobinamide phosphate guanyltransferase (EC 2.7.1.156), encoded by 997875.3.3736_35.peg.
- Adenosine-GDP-cobinamide + N1-(alpha-D-ribosyl)-5,6-dimethylbenzimidazole => Adenosylcobalamin + GMP + H+ in the cytosol. Adenosylcobalamin 5-phosphate synthase (EC 3.1.3.73), encoded by 997875.3.3734_37.peg.
- Adenosyl cobinamide + GTP => Adenosyl cobinamide phosphate + GDP + H+ in the cytosol. Adenosyl cobinamide kinase (GTP) (EC 2.7.1.156), encoded by HMPREF1063_RS07800 or HMPREF1063_RS21515.
- S-Adenosyl-L-methionine + cobalt-precorrin 3 => S-Adenosyl-L-homocysteine + cobalt-precorrin 4 in the cytosol. precorrin-3B C17-methyltransferase (EC 2.1.1.131), encoded by 997875.3.4292_9_24.peg or 997875.3.4294_9.peg.
- S-Adenosyl-L-methionine + Cobalt-precorrin-5b => S-Adenosyl-L-homocysteine + cobalt-precorrin 6 in the cytosol. Precorrin-5 C1-methyltransferase, step 2, encoded by 997875.3.4295_15_13.peg.
- cobalt-precorrin 6 + H+ + NADPH => cobalt-dihydro-precorrin 6 + NADP+ in the cytosol. precorrin-6A reductase (EC 1.3.1.54), encoded by 997875.3.4295_15_13.peg.
- 2 S-Adenosyl-L-methionine + cobalt-dihydro-precorrin 6 => 2 S-Adenosyl-L-homocysteine + CO2 + cobalt-precorrin 8 + H+ in the cytosol. precorrin-6Y C5,15-methyltransferase (decarboxylating) (EC 2.1.1.132), encoded by 997875.3.4293_21_17.peg.
- cobalt-precorrin 8 <=> Cobyrinate in the cytosol. precorrin-8X methylmutase (EC 5.4.1.2), encoded by 997875.3.4292_9_24.peg.
- 2 ATP + Cobyrinate + 2 L-glutamine + H2O => 2 ADP + Cob(II)yrinate a,c diamide + 2 L-glutamate + H+ + Diphosphate in the cytosol. Cob(II)yrinate a,c-diamide synthase (glutamine-hydrolysing) (EC 6.3.1.-), encoded by 997875.3.4264_27.peg.
- 2 S-Adenosyl-L-methionine + Coproporphyrinogen III => 2 CO2 + 2 5-Deoxyadenosine + 2 L-methionine + Protoporphyrinogen IX in the cytosol. Oxygen Independent coproporphyrinogen-III oxidase (EC 1.3.99.22), no gene assigned.
- ATP + Cob(I)yrinate a,c diamide + H+ => Adenosyl cobyrinate diamide + triphosphate(5-) in the cytosol. cob(I)yrinic acid a,c-diamide adenosyltransferase (EC 2.5.1.17), encoded by 997875.3.2539_30.peg or 997875.3.4263_31.peg.
- Adenosyl cobyrinate diamide + 4 ATP + 4 L-glutamine + 4 H2O => adenosyl-cobyric acid + 4 ADP + 4 L-glutamate + 4 H+ + 4 phosphate in the cytosol. adenosylcobyric acid synthase (glutamine-hydrolysing) (EC 6.3.5.10), encoded by 997875.3.3733.peg or 997875.3.4262.peg.
- adenosyl-cobyric acid + D-1-Aminopropan-2-ol O-phosphate + ATP => Adenosyl cobinamide phosphate + ADP + H+ + phosphate in the cytosol. adenosylcobinamide-phosphate synthase (EC 6.3.1.10), encoded by 997875.3.4260_33.peg.
- S-Adenosyl-L-methionine + Precorrin 3B => S-Adenosyl-L-homocysteine + 3 H+ + Precorrin 4 in the cytosol. precorrin-3B C17-methyltransferase (EC 2.1.1.131), encoded by 997875.3.4292_9_24.peg or 997875.3.4294_9.peg.
- S-Adenosyl-L-methionine + Precorrin 4 => S-Adenosyl-L-homocysteine + H+ + Precorrin 5 in the cytosol. precorrin-4 C11-methyltransferase (EC 2.1.1.133), encoded by 997875.3.4294_9.peg.
- S-Adenosyl-L-methionine + dihydrosirohydrochlorin => S-Adenosyl-L-homocysteine + H+ + Precorrin 3 A in the cytosol. precorrin-2 C20-methyltransferase (EC 2.1.1.130), encoded by 997875.3.4299.peg.
- H+ + NADPH + Precorrin 6A => NADP+ + Precorrin 6B in the cytosol. precorrin-6A reductase (EC 1.3.1.54), encoded by 997875.3.4295_15_13.peg.
- 2 S-Adenosyl-L-methionine + Precorrin 6B => 2 S-Adenosyl-L-homocysteine + CO2 + 2 H+ + Precorrin 8 in the cytosol. precorrin-6Y C5,15-methyltransferase (decarboxylating) (EC 2.1.1.132), encoded by 997875.3.4293_21_17.peg.
- H+ + Precorrin 8 => Hydrogenobyrinate in the cytosol. precorrin-8X methylmutase (EC 5.4.1.2), encoded by 997875.3.4292_9_24.peg.
- 2 ATP + 2 L-glutamine + H2O + Hydrogenobyrinate => 2 ADP + 2 L-glutamate + H+ + Hydrogenobyrinate a,c diamide + Diphosphate in the cytosol. Hydrogenobyrinate  <=> Hydrogenobyrinate a,c diamide (EC 6.3.5.9, 6.3.5.11), encoded by 997875.3.4264_27.peg.
- N1-(5-Phospho-alpha-D-ribosyl)-5,6-dimethylbenzimidazole + H2O => phosphate + N1-(alpha-D-ribosyl)-5,6-dimethylbenzimidazole in the cytosol. alpha-ribazole 5-phosphate phosphatase (EC 3.1.3.-), encoded by HMPREF1063_RS07815.
- Co2+ + sirohydrochlorin => cobalt-precorrin 2 + H+ in the cytosol. sirohydrochlorin cobaltochelatase, irreversible (EC 4.99.1.3), encoded by 997875.3.4269_3.peg.
- Fe2+ + sirohydrochlorin => 3 H+ + Siroheme in the cytosol. sirohydrochlorin ferrochelatase (EC 2.1.1.107, 1.3.1.76, 4.99.1.4), encoded by HMPREF1063_RS05395.
- H+ + L-Threonine O-3-phosphate => D-1-Aminopropan-2-ol O-phosphate + CO2 in the cytosol. threonine-phosphate decarboxylase (EC 4.1.1.81), encoded by 997875.3.4261.peg.

Subsystem: Vitamin B12 metabolism